Fructose and mannose metabolism in Halobacillus ihumii
Subsystem of 2686092.3 (emmamglass/ProbioticsAndWomensHealth), a genome-scale metabolic model of Halobacillus ihumii. It holds 13 reactions and 26 genes.
The model file names no subsystems; reactions are grouped by the subsystem or pathway that their identifiers have in BiGG, VMH, KEGG or MetaCyc, so a group may be only a fragment of its pathway.
Identifiers like dat:HRM2_08670 are KEGG genes, often of other species, which seem to stand in for this genome's matching genes.

reaction | equation | compartment | EC | gene rule | PMID
rxn06224_c: Protein-N(pai)-phosphohistidine:sugar N(pai)-phosphotransferase | D-Mannitol + Protein N-pros-phosphohistidine <-> 1-O-phosphonato-D-mannitol + Protein histidine | cytosol | 2.7.1.69 | dat:HRM2_08670 or hhd:HBHAL_1887 or pof:GS400_17335 | -
rxn15351_c: Protein-N(pai)-phosphohistidine:sugar N(pai)-phosphotransferase | beta-D-Mannose + Protein N-pros-phosphohistidine <-> D-mannose-6-phosphate + Protein histidine | cytosol | 2.7.1.69 | lzh:D1B17_12095 | -
rxn32684_c: D-mannose-6-phosphate aldose-ketose-isomerase | D-mannose-6-phosphate <-> 6-O-phosphonato-beta-D-fructofuranose | cytosol | 5.3.1.8 | hmn:HM131_04705 | -
rxn15354_c: D-Mannitol-1-Phosphate:Nad+ 5-Oxidoreductase | D-mannitol-1-phosphate + NAD <-> NADH + H+ + 6-O-phosphonato-beta-D-fructofuranose | cytosol | 1.1.1.140 | hmn:HM131_16560 | -
rxn32658_c: ATP:D-fructose 6-phosphotransferase | ATP + D-Fructose <-> ADP + H+ + 6-O-phosphonato-beta-D-fructofuranose | cytosol | 2.7.1.1, 2.7.1.4 | gwc:GWCH70_3152 or cthm:CFE_0367 or grc:GI584_07060 | -
rxn06348_c: Protein-N(pai)-phosphohistidine:sugar N(pai)-phosphotransferase | D-Fructose + Protein N-pros-phosphohistidine <-> D-fructose-1-phosphate + Protein histidine | cytosol | 2.7.1.69 | hli:HLI_16955 or hmn:HM131_06175 | -
rxn30019_c: Fructose-1-Phosphate Kinase | D-fructose-1-phosphate + ATP <-> ADP + H+ + D-fructose-1,6-bisphosphate | cytosol | 2.7.1.56 | hli:HLI_16960 | -
rxn38459_c: D-Fructose 1-phosphate D-glyceraldehyde-3-phosphate-lyase | D-fructose-1-phosphate <-> Glycerone-phosphate + D-Glyceraldehyde | cytosol | 4.1.2.13 | hmn:HM131_04020 or lacy:A4V08_25745 or hli:HLI_03495 | -
rxn00634_c: D-Glucitol:NAD+ 2-oxidoreductase | NAD + Sorbitol <-> NADH + H+ + D-Fructose | cytosol | 1.1.1.124, 1.1.1.138, 1.1.1.14 | apak:AP3564_03525 or vil:CFK37_10475 or vne:CFK40_05875 or ypa:YPA_1997 | -
rxn15088_c: beta-D-Fructan fructohydrolase | Levan + H2O <-> D-Fructose | cytosol | 3.2.1.80 | marf:CJ739_2575 or beo:BEH_14245 | -
rxn33633_c: Mannose-1-Phosphate Guanylyltransferase | D-Mannose1-phosphate + GTP -> GDP-mannose + PPi | cytosol | 2.7.7.13 | ful:C4N20_04100 | -
rxn08113_c: D-Allose-6-Phosphate Aldose-Ketose-Isomerase | D-Allose 6-phosphate <-> Allulose 6-phosphate | cytosol | 5.3.1.- | tit:Thit_0129 or vil:CFK37_18060 or hmn:HM131_04115 | -
rxn14044_c: L-fucose:NAD+ 1-oxidoreductase | L-Fucose + NAD <-> L-Fucono-1,5-lactone + NADH + H+ | cytosol | 1.1.1.122 | hmn:HM131_02040 | -

Genes: dat:HRM2_08670, hhd:HBHAL_1887, pof:GS400_17335, hmn:HM131_16560, apak:AP3564_03525, vil:CFK37_10475, vne:CFK40_05875, ypa:YPA_1997, lzh:D1B17_12095, gwc:GWCH70_3152, cthm:CFE_0367, grc:GI584_07060, ful:C4N20_04100, hli:HLI_16960, hmn:HM131_04020, lacy:A4V08_25745, hli:HLI_03495, tit:Thit_0129, vil:CFK37_18060, hmn:HM131_04115, marf:CJ739_2575, beo:BEH_14245, hmn:HM131_04705, hli:HLI_16955, hmn:HM131_06175, hmn:HM131_02040